Pyridoxal 5'-phosphate biosynthesis in Zymoseptoria brevis

Class: Cofactor biosynthesis. Proteins placed by automatic annotation (unreviewed entries).

Member: pyridoxal 5'-phosphate synthase (glutamine hydrolyzing) (EC 4.3.3.6). Genes: TI39_contig602g00020 (A0A0F4GH12)
  aldehydo-D-ribose 5-phosphate + D-glyceraldehyde 3-phosphate + L-glutamine = pyridoxal 5'-phosphate + L-glutamate + phosphate + 3 H2O + H(+) [RHEA:31507]
